Organism: Durio zibethinus
Source: MapMan bin assignment (PLAZA 5.0)

Genes assigned to this bin (1):
- Duzib138G1516

MapMan bin: RNA processing > organelle machinery > pre-mRNA splicing > plastidial RNA splicing > group-II intron splicing > CRS2-CAF splicing factor complexes > component CRS2
Identifier: 16.11.4.1.1.9.1
Parent bin: RNA processing > organelle machinery > pre-mRNA splicing > plastidial RNA splicing > group-II intron splicing > CRS2-CAF splicing factor complexes
